# Znf689
Organism: Mus musculus (translated from human by orthology)
Evidence: text mining, prediction, high-throughput screens or automatic expansion of pathway diagrams; not curated as such by hand
Identifier: Q8BKK5
Protein name: Zinc finger protein 689

Text-mined or predicted regulation:
1. E2f4 (Transcription factor E2F4) regulates transcription of Znf689 [HTRIdb, PAZAR, DoRothEA confidence D; PMID 17531812]
2. Transcription factors without a cited paper, each regulates transcription of Znf689: Cebpa, Ctcf, E2f1, Ets1, Gata3, Hnf4a, Mitf, Tfap2c [PAZAR, DoRothEA confidence D]; Fos [ENCODE-proximal, PAZAR, DoRothEA confidence D]; Irf3 [ReMap, DoRothEA confidence D]; Nfya, Nfyb, Six5, Sp1, Yy1 [ENCODE-proximal]